Acinetobacter sp. RW6
=====================

Carbohydrate-active enzymes of this genome, by CAZy family (locus or protein name [GenBank protein]).
Taxonomy ID: 3242680
Lineage: cellular organisms; Bacteria; Pseudomonadati; Pseudomonadota; Gammaproteobacteria; Moraxellales; Moraxellaceae; Acinetobacter; unclassified Acinetobacter
Glycoside Hydrolases (GH) in 14 proteins; GlycosylTransferases (GT) in 25 proteins; Carbohydrate Esterases (CE) in 3 proteins; Carbohydrate-Binding Modules (CBM) in 5 proteins

GH3 (1): ACB088_13710 (NagZ) [XGY98270.1]
GH23 (5): ACB088_01745 [XGY99493.1]; ACB088_18690 [XGY99178.1]; ACB088_15255 [XGY98553.1]; ACB088_08205 [XGZ00707.1]; ACB088_01730 [XGY99490.1]
GH23+CBM50+CBM50+CBM50+CBM50+CBM50+CBM50+CBM50+CBM50 (1): ACB088_11005 [XGY97774.1]
GH24 (1): ACB088_04515 [XGZ00011.1]
GH25 (1): ACB088_15200 [XGY98543.1]
GH103 (2): ACB088_16195 [XGY98718.1]; ACB088_03205 (MltB) [XGY99766.1]
GH108 (2): ACB088_08125 [XGZ00691.1]; ACB088_10215 [XGY97626.1]
GT2 (6): ACB088_00410 [XGY99251.1]; ACB088_11590 (PgaC) [XGY97885.1]; ACB088_02490 [XGY99631.1]; ACB088_13610 [XGY98251.1]; ACB088_10135 [XGY97610.1]; ACB088_04035 (PgaC) [XGY99922.1]
GT4 (6): ACB088_14030 [XGY98328.1]; ACB088_15880 [XGY98663.1]; ACB088_12655 [XGY98081.1]; ACB088_15900 [XGY98667.1]; ACB088_13700 [XGZ01016.1]; ACB088_15885 [XGY98664.1]
GT6 (1): ACB088_00400 [XGY99249.1]
GT19 (1): ACB088_07375 (LpxB) [XGZ00551.1]
GT20 (1): ACB088_12315 [XGY98018.1]
GT25 (1): ACB088_00420 [XGY99253.1]
GT28 (1): ACB088_17025 (MurG) [XGY98873.1]
GT30 (1): ACB088_17145 [XGY98896.1]
GT32 (1): ACB088_00405 [XGY99250.1]
GT51 (3): ACB088_03380 (MrcB) [XGY99798.1]; ACB088_17795 (PonA) [XGY99014.1]; ACB088_11345 (MtgA) [XGY97838.1]
GT119 (2): ACB088_03210 (RodA) [XGY99767.1]; ACB088_14970 (FtsW) [XGY98498.1]
GTnc (1): ACB088_00430 [XGY99255.1]
CE4 (1): ACB088_16955 (PuuE) [XGY98859.1]
CE4+GH153 (1): ACB088_11595 (PgaB) [XGY97886.1]
CE11 (1): ACB088_17055 (LpxC) [XGY98879.1]
CBM50 (3): ACB088_02800 [XGY99691.1]; ACB088_12230 (LysM) [XGY98001.1]; ACB088_15325 [XGY98560.1]
CBM50+CBM50 (1): ACB088_16885 [XGY98847.1]